S-adenosyl-L-methionine biosynthesis in Tamilnaduibacter salinus

Class: Amino-acid biosynthesis. Proteins placed by automatic annotation (unreviewed entries).

Sub-pathway: S-adenosyl-L-methionine from L-methionine
Step 1 of 1: methionine adenosyltransferase (EC 2.5.1.6). Genes: metK (CF392_09235, A0A2A2I2K4)
  L-methionine + ATP + H2O = S-adenosyl-L-methionine + phosphate + diphosphate [RHEA:21080]
